MapMan bin: RNA processing > RNA homeostasis > Exon Junction complex (EJC) > core components > component Y14
Species: Spirodela polyrhiza
Database: MapMan bin assignment (MapMan store resource 545)
Identifier: 16.4.5.1.3
Parent bin: RNA processing > RNA homeostasis > Exon Junction complex (EJC) > core components

Genes assigned to this bin (1):
- spipo3g0042900
